S-adenosyl-L-methionine biosynthesis in Rhodococcus maanshanensis

Class: Amino-acid biosynthesis. Proteins placed by automatic annotation (unreviewed entries).

Sub-pathway: S-adenosyl-L-methionine from L-methionine
Step 1 of 1: methionine adenosyltransferase (EC 2.5.1.6). Genes: metK (SAMN05444583_10985, A0A1H7Q8P3)
  L-methionine + ATP + H2O = S-adenosyl-L-methionine + phosphate + diphosphate [RHEA:21080]
